External stimuli response > symbiont > symbiosis signalling pathway > transcription factor (ERN1)
Anthoceros agrestis, MapMan bin assignment (PLAZA 5.0)

Identifier: 26.10.1.7
Parent bin: External stimuli response > symbiont > symbiosis signalling pathway

Genes assigned to this bin (1):
- AagrBONN_evm.TU.Sc2ySwM_117.1190
